Organism: Beta vulgaris
Source: MapMan bin assignment (PLAZA 5.0)

Genes assigned to this bin (1):
- EL10Ac9g21244

MapMan bin: Cell cycle organisation > germline development > male germ cell division > regulatory factor (DAZ)
Identifier: 13.7.1.2
Parent bin: Cell cycle organisation > germline development > male germ cell division
